Organism: Simkania negevensis Z, genome GCF_000237205.1 (Chlamydiota); 5 of 8 orthologous groups of one pathway present.

- NtpA, Archaeal/vacuolar-type H+-ATPase catalytic subunit A/Vma1 (COG1155; EC 7.1.2.2): SNE_RS07725 (WP_013943835.1, 589 aa)
  ATP + H2O + 4 H(+)(in) = ADP + phosphate + 5 H(+)(out)
- NtpB, Archaeal/vacuolar-type H+-ATPase subunit B/Vma2 (COG1156; EC 7.1.2.2): SNE_RS07720 (WP_013943834.1, 435 aa)
  ATP + H2O + 4 H(+)(in) = ADP + phosphate + 5 H(+)(out)
- NtpI, Archaeal/vacuolar-type H+-ATPase subunit I/STV1 (COG1269; EC 7.1.2.2): SNE_RS07710 (WP_013943832.1, 642 aa)
  ATP + H2O + 4 H(+)(in) = ADP + phosphate + 5 H(+)(out)
- NtpE, Archaeal/vacuolar-type H+-ATPase subunit E/Vma4 (COG1390; EC 7.1.2.2): SNE_RS07735 (WP_013943837.1, 220 aa)
  ATP + H2O + 4 H(+)(in) = ADP + phosphate + 5 H(+)(out)
- NtpD, Archaeal/vacuolar-type H+-ATPase subunit D/Vma8 (COG1394; EC 7.1.2.2): SNE_RS07715 (WP_013943833.1, 209 aa)
  ATP + H2O + 4 H(+)(in) = ADP + phosphate + 5 H(+)(out)
Not found in this genome: NtpF (COG1436), NtpC (COG1527), NtpH (COG2811)

Pathway or system: A/V-type ATP synthase.
